Organism: Brochothrix thermosphacta BI, genome GCF_002381265.1 (Bacilli); 33 of 33 orthologous groups of one pathway present.

- RplA, Ribosomal protein L1 (COG0081): CNY62_RS06410 (WP_029091553.1, 230 aa)
- RplB, Ribosomal protein L2 (COG0090): CNY62_RS06485 (WP_029091538.1, 277 aa)
- RplC, Ribosomal protein L3 (COG0087): CNY62_RS06470 (WP_029091541.1, 208 aa)
- RplD, Ribosomal protein L4 (COG0088): CNY62_RS06475 (WP_029091540.1, 207 aa)
- RplE, Ribosomal protein L5 (COG0094): CNY62_RS06530 (WP_029091529.1, 179 aa)
- RplF, Ribosomal protein L6P/L9E (COG0097): CNY62_RS06545 (WP_029091526.1, 179 aa)
- RplI, Ribosomal protein L9 (COG0359): CNY62_RS05765 (WP_029091937.1, 148 aa)
- RplJ, Ribosomal protein L10 (COG0244): CNY62_RS06415 (WP_152792286.1, 167 aa)
- RplK, Ribosomal protein L11 (COG0080): CNY62_RS06405 (WP_029091554.1, 141 aa)
- RplL, Ribosomal protein L7/L12 (COG0222): CNY62_RS06420 (WP_029091551.1, 120 aa)
- RplM, Ribosomal protein L13 (COG0102): CNY62_RS06630 (WP_029091509.1, 145 aa)
- RplN, Ribosomal protein L14 (COG0093): CNY62_RS06520 (WP_029091531.1, 122 aa)
- RplO, Ribosomal protein L15 (COG0200): CNY62_RS06565 (WP_029091522.1, 146 aa)
- RplP, Ribosomal protein L16/L10AE (COG0197): CNY62_RS06505 (WP_029091534.1, 144 aa)
- RplQ, Ribosomal protein L17 (COG0203): CNY62_RS06605 (WP_036043511.1, 136 aa)
- RplR, Ribosomal protein L18 (COG0256): CNY62_RS06550 (WP_029091525.1, 119 aa)
- RplS, Ribosomal protein L19 (COG0335): CNY62_RS11960 (WP_029091009.1, 114 aa)
- RplT, Ribosomal protein L20 (COG0292): CNY62_RS02965 (WP_029091836.1, 119 aa)
- RplU, Ribosomal protein L21 (COG0261): CNY62_RS01240 (WP_029092189.1, 102 aa)
- RplV, Ribosomal protein L22 (COG0091): CNY62_RS06495 (WP_029091536.1, 114 aa)
- RplW, Ribosomal protein L23 (COG0089): CNY62_RS06480 (WP_029091539.1, 94 aa)
- RplX, Ribosomal protein L24 (COG0198): CNY62_RS06525 (WP_029091530.1, 102 aa)
- RplY, Ribosomal protein L25 (general stress protein Ctc) (COG1825): CNY62_RS06175 (WP_069119828.1, 205 aa)
- RpmA, Ribosomal protein L27 (COG0211): CNY62_RS01230 (WP_029092187.1, 97 aa)
- RpmB, Ribosomal protein L28 (COG0227): CNY62_RS11815 (WP_029091972.1, 62 aa)
- RpmC, Ribosomal protein L29 (COG0255): CNY62_RS06510 (WP_029091533.1, 63 aa)
- RpmD, Ribosomal protein L30/L7E (COG1841): CNY62_RS06560 (WP_029091523.1, 60 aa)
- RpmE, Ribosomal protein L31 (COG0254): CNY62_RS06840 (WP_029090889.1, 81 aa)
- RpmF, Ribosomal protein L32 (COG0333): CNY62_RS02230 (WP_029092346.1, 59 aa), CNY62_RS05515 (WP_069126655.1, 62 aa)
- RpmG, Ribosomal protein L33 (COG0267): CNY62_RS01900 (WP_029092288.1, 49 aa), CNY62_RS05505 (WP_029091467.1, 49 aa), CNY62_RS06390 (WP_029091557.1, 49 aa)
- RpmH, Ribosomal protein L34 (COG0230): CNY62_RS05900 (WP_029091329.1, 44 aa)
- RpmI, Ribosomal protein L35 (COG0291): CNY62_RS02970 (WP_029091835.1, 66 aa)
- RpmJ, Ribosomal protein L36 (COG0257): CNY62_RS06585 (WP_029091518.1, 37 aa)

Pathway or system: Ribosome 50S subunit.
